# Starch and sucrose metabolism - Malaciobacter halophilus
KEGG pathway ahs00500
Organism: Malaciobacter halophilus (Prokaryotes > Bacteria > Campylobacterota > Malaciobacter)
Genes are placed on KEGG's reference pathway by orthology. The organism may not use every step.
Class: Metabolism > Carbohydrate metabolism

Reactions:
* D-Glucose 1-phosphate => UDP-glucose. UTP + D-Glucose 1-phosphate <=> Diphosphate + UDP-glucose (R00289, EC 2.7.7.9). Catalysed by UTP--glucose-1-phosphate uridylyltransferase: galU (AHALO_0797).
* D-Glucose 1-phosphate <=> D-Glucose 6-phosphate (R08639, EC 5.4.2.2). Catalysed by phosphomannomutase / phosphoglucomutase: AHALO_0029.
* D-Glucose 6-phosphate <=> D-Fructose 6-phosphate (R00771, EC 5.3.1.9). Catalysed by glucose-6-phosphate isomerase: pgi (AHALO_0798).
